5-phospho-alpha-D-ribose 1-diphosphate biosynthesis in Paracidovorax avenae ATCC 19860

Class: Metabolic intermediate biosynthesis. Proteins placed by automatic annotation (unreviewed entries).

Sub-pathway: 5-phospho-alpha-D-ribose 1-diphosphate from D-ribose 5-phosphate (route I)
Step 1 of 1: ribose-phosphate diphosphokinase (EC 2.7.6.1). Genes: prs (Acav_3525, F0QBR5)
  D-ribose 5-phosphate + ATP = 5-phospho-alpha-D-ribose 1-diphosphate + AMP + H(+) [RHEA:15609]
